Organism: Manihot esculenta

Inferred computationally, by protein orthology, from the curated rice pathway; names of forms and residue numbers follow that pathway's proteins.

Steps, following the curated links (steps without a link are placed after those that make their inputs):

Step 1. dihydroxyacetone phosphate <=> D-glyceraldehyde 3-phosphate [plastid]
Inputs: DHAP
Outputs: GA3P
Takes place in: plastid stroma
Catalysed by: Homologues of triosephosphate isomerase (LOC_OS09G36450.1), triose-phosphate isomerase activity (EC 5.3.1.1)
Where:
  DHAP = glycerone phosphate(2-)
  GA3P = D-glyceraldehyde 3-phosphate(2-)
  Homologues of triosephosphate isomerase (LOC_OS09G36450.1) = any of LOC110614085, LOC110625766
Next: step 2

Step 2. D-glyceraldehyde 3-phosphate + NADP+ + orthophosphate <=> 1,3-bisphospho-D-glycerate + NADPH + H+ [plastid]
Inputs: GA3P + NADP+ + Pi
Outputs: 1,3-Bisphospho-D-glycerate + NADPH + H+
Takes place in: plastid stroma
Catalysed by: GAPDH complex, glyceraldehyde-3-phosphate dehydrogenase (NADP+) (phosphorylating) activity (EC 1.2.1.13)
Where:
  1,3-Bisphospho-D-glycerate = 3-phosphonato-D-glyceroyl phosphate(4-)
  GAPDH complex = complex of 2 Homologues of GAPA (LOC_OS04G38600.1), 2 Homologues of GAPB (LOC_Os03g03720)
  Homologues of GAPA (LOC_OS04G38600.1) = any of LOC110626980, LOC110613869
  Homologues of GAPB (LOC_Os03g03720) = any of LOC110615648, LOC110607108

Step 3. alpha-D-glucose + ATP => alpha-D-glucose 6-phosphate + ADP [plastid]
Inputs: Glc + ATP
Outputs: Glc6P + ADP
Takes place in: plastid stroma
Catalysed by: LOC110606019, hexokinase activity (EC 2.7.1.1)
Where:
  Glc = alpha-D-glucose
  Glc6P = alpha-D-glucose 6-phosphate(2-)

Members (7): LOC110606019, LOC110607108, LOC110613869, LOC110614085, LOC110615648, LOC110625766, LOC110626980

These steps make up the pathway: Plastid glycolysis
Plant Reactome R-MES-1119424; GO: glycolytic process (GO:0006096)

Part of: Carbohydrate metabolism